Organism: Zunongwangia profunda SM-A87, genome GCF_000023465.1 (Bacteroidota); 5 of 5 orthologous groups of one pathway present.

- GcvP1, Glycine cleavage system protein P (pyridoxal-binding), N-terminal domain (COG0403; EC 1.4.4.2): ZPR_RS18510 (WP_013073300.1, 949 aa)
  N(6)-[(R)-lipoyl]-L-lysyl-[glycine-cleavage complex H protein] + glycine + H(+) = N(6)-[(R)-S(8)-aminomethyldihydrolipoyl]-L-lysyl-[glycine-cleavage complex H protein] + CO2
- GcvP2, Glycine cleavage system protein P (pyridoxal-binding), C-terminal domain (COG1003; EC 1.4.4.2): ZPR_RS18510 (WP_013073300.1, 949 aa)
  N(6)-[(R)-lipoyl]-L-lysyl-[glycine-cleavage complex H protein] + glycine + H(+) = N(6)-[(R)-S(8)-aminomethyldihydrolipoyl]-L-lysyl-[glycine-cleavage complex H protein] + CO2
- GcvT, Glycine cleavage system protein T (aminomethyltransferase) (COG0404; EC 2.1.2.10): ZPR_RS12280 (WP_013072008.1, 360 aa)
  N(6)-[(R)-S(8)-aminomethyldihydrolipoyl]-L-lysyl-[protein] + (6S)-5,6,7,8-tetrahydrofolate = N(6)-[(R)-dihydrolipoyl]-L-lysyl-[protein] + (6R)-5,10-methylene-5,6,7,8-tetrahydrofolate + NH4(+)
- GcvH, Glycine cleavage system protein H (lipoate-binding) (COG0509): ZPR_RS02835 (WP_013070101.1, 126 aa)
- Lpd, Dihydrolipoyl dehydrogenase (COG1249; EC 1.8.1.4): ZPR_RS03045 (WP_013070143.1, 471 aa), ZPR_RS08895 (WP_013071302.1, 463 aa), ZPR_RS13535 (WP_013072268.1, 468 aa), ZPR_RS19020 (WP_013073411.1, 547 aa), ZPR_RS19200 (WP_013073448.1, 467 aa), ZPR_RS21805 (WP_013073962.1, 452 aa)
  N(6)-[(R)-dihydrolipoyl]-L-lysyl-[protein] + NAD(+) = N(6)-[(R)-lipoyl]-L-lysyl-[protein] + NADH + H(+)

Pathway or system: Glycine cleavage.
